Organism: Malaciobacter pacificus. Proteins placed by automatic annotation (unreviewed entries).

Sub-pathway: 2-oxobutanoate from L-threonine
Step 1 of 1: L-serine ammonia-lyase (EC 4.3.1.17). Genes: ilvA (APAC_0336, A0A5C2H5K4)
  L-serine = pyruvate + NH4(+) [RHEA:19169]

Sub-pathway: L-isoleucine from 2-oxobutanoate
Step 1 of 4: acetolactate synthase (EC 2.2.1.6). Genes: ilvI (APAC_1452, A0A5C2H6H1), ilvH (APAC_1451, A0A5C2H6H5)
  2 pyruvate + H(+) = (2S)-2-acetolactate + CO2 [RHEA:25249]
Step 2 of 4: ketol-acid reductoisomerase (NADP(+)) (EC 1.1.1.86); ketol-acid reductoisomerase [NAD(P)(+)] (EC 1.1.1.383). Genes: ilvC (APAC_2283, A0A5C2HET7)
  (2R)-2,3-dihydroxy-3-methylbutanoate + NADP(+) = (2S)-2-acetolactate + NADPH + H(+) [RHEA:22068]
  (2R,3R)-2,3-dihydroxy-3-methylpentanoate + NADP(+) = (S)-2-ethyl-2-hydroxy-3-oxobutanoate + NADPH + H(+) [RHEA:13493]
Step 3 of 4: dihydroxy-acid dehydratase (EC 4.2.1.9). Genes: ilvD (APAC_2400, A0A5C2HD07)
  (2R,3R)-2,3-dihydroxy-3-methylpentanoate = (S)-3-methyl-2-oxopentanoate + H2O [RHEA:27694]
  (2R)-2,3-dihydroxy-3-methylbutanoate = 3-methyl-2-oxobutanoate + H2O [RHEA:24809]
Step 4 of 4: branched-chain-amino-acid transaminase (EC 2.6.1.42). Genes: ilvE (APAC_0152, A0A5C2HAJ0)
  L-isoleucine + 2-oxoglutarate = (S)-3-methyl-2-oxopentanoate + L-glutamate [RHEA:24801]
  L-valine + 2-oxoglutarate = 3-methyl-2-oxobutanoate + L-glutamate [RHEA:24813]
  L-leucine + 2-oxoglutarate = 4-methyl-2-oxopentanoate + L-glutamate [RHEA:18321]

Pathway: L-isoleucine biosynthesis (amino-acid biosynthesis) in Malaciobacter pacificus.
